Phenylalanine metabolism - Neisseria animalis
KEGG pathway naq00360
Organism: Neisseria animalis (Prokaryotes > Bacteria > Betaproteobacteria > Neisseria)
Genes are placed on KEGG's reference pathway by orthology. The organism may not use every step.
Class: Metabolism > Amino acid metabolism

Reactions
  Phenylpyruvate <=> L-Phenylalanine. L-Phenylalanine + 2-Oxoglutarate <=> Phenylpyruvate + L-Glutamate (R00694, EC 2.6.1.1, 2.6.1.57, 2.6.1.9). Catalysed by aspartate aminotransferase: D0T90_00195; histidinol-phosphate aminotransferase: D0T90_08325; aromatic-amino-acid transaminase: D0T90_08110.
  D-Phenylalanine => Phenylpyruvate. D-Phenylalanine + H2O + Quinone <=> Phenylpyruvate + Ammonia + Hydroquinone (R01374, EC 1.4.5.1). Catalysed by D-amino-acid dehydrogenase: D0T90_00140.

Compounds on the reference map, across all species
Pyruvate; Acetyl-CoA; Succinate; L-Phenylalanine; L-Tyrosine; Acetaldehyde; Succinyl-CoA; Fumarate; Phenylpyruvate; trans-Cinnamate; Benzoyl-CoA; Phenylacetyl-CoA; 2-Hydroxy-2,4-pentadienoate; Phenylacetaldehyde; 4-Hydroxyphenylacetate; 3-(2-Hydroxyphenyl)propanoate; trans-2-Hydroxycinnamate; alpha-Oxo-benzeneacetic acid; 3-Oxoadipyl-CoA; D-Phenylalanine; 2-Phenylacetamide; 2-Hydroxy-3-phenylpropenoate; N-Acetyl-L-phenylalanine; 4-Hydroxy-2-oxopentanoate; 3-(2,3-Dihydroxyphenyl)propanoate; Phenylacetylglutamine; 2-Hydroxy-6-oxonona-2,4-diene-1,9-dioate; Phenethylamine; 3-Hydroxyphenylacetate; Phenylacetylglycine; Phenyllactate; Phenylpropanoate; 2-Hydroxyphenylacetate; Phenylethyl alcohol; 2,6-Dihydroxyphenylacetate; Phenylacetic acid; 3-(3-Hydroxyphenyl)propanoic acid; cis-3-(Carboxy-ethyl)-3,5-cyclo-hexadiene-1,2-diol; trans-3-Hydroxycinnamate; cis-3-(3-Carboxyethenyl)-3,5-cyclohexadiene-1,2-diol; trans-2,3-Dihydroxycinnamate; 2-Hydroxy-6-ketononatrienedioate; 5-Carboxy-2-pentenoyl-CoA; (3S)-3-Hydroxyadipyl-CoA; Phenylglyoxylyl-CoA; 3-Oxo-5,6-dehydrosuberyl-CoA; 3-Oxo-5,6-dehydrosuberyl-CoA semialdehyde; 2-Oxepin-2(3H)-ylideneacetyl-CoA; 2-(1,2-Epoxy-1,2-dihydrophenyl)acetyl-CoA

Related pathways
  Glycolysis / Gluconeogenesis; Citrate cycle (TCA cycle); Tyrosine metabolism; Benzoate degradation; Phenylalanine, tyrosine and tryptophan biosynthesis
